Organism: Lutibacter agarilyticus. Proteins placed by automatic annotation (unreviewed entries).

Sub-pathway: L-tryptophan from chorismate
Step 2 of 5: anthranilate phosphoribosyltransferase (EC 2.4.2.18). Genes: trpD (SAMN06265371_103254, A0A238WID4)
  N-(5-phospho-beta-D-ribosyl)anthranilate + diphosphate = 5-phospho-alpha-D-ribose 1-diphosphate + anthranilate [RHEA:11768]
Step 3 of 5: phosphoribosylanthranilate isomerase (EC 5.3.1.24). Genes: trpF (SAMN06265371_103251, A0A238WID3)
  N-(5-phospho-beta-D-ribosyl)anthranilate = 1-(2-carboxyphenylamino)-1-deoxy-D-ribulose 5-phosphate [RHEA:21540]
Step 4 of 5: indole-3-glycerol-phosphate synthase (EC 4.1.1.48). Genes: SAMN06265371_103252 (A0A238WJ24)
  1-(2-carboxyphenylamino)-1-deoxy-D-ribulose 5-phosphate + H(+) = (1S,2R)-1-C-(indol-3-yl)glycerol 3-phosphate + CO2 + H2O [RHEA:23476]
Step 5 of 5: tryptophan synthase (EC 4.2.1.20). Genes: trpA (SAMN06265371_103249, A0A238WI98), trpB (SAMN06265371_103250, A0A238WIM6), trpB (SAMN06265371_103273, A0A238WIX7)
  (1S,2R)-1-C-(indol-3-yl)glycerol 3-phosphate + L-serine = D-glyceraldehyde 3-phosphate + L-tryptophan + H2O [RHEA:10532]

Pathway: L-tryptophan biosynthesis (amino-acid biosynthesis) in Lutibacter agarilyticus.
